D-alanine biosynthesis in Corynebacterium phocae

Class: Amino-acid biosynthesis. Proteins placed by automatic annotation (unreviewed entries).

Sub-pathway: D-alanine from L-alanine
Step 1 of 1: alanine racemase (EC 5.1.1.1). Genes: CPHO_10175 (A0A1L7D4W9)
  L-alanine = D-alanine [RHEA:20249]
